# C5-Branched dibasic acid metabolism - Frischella perrara
KEGG pathway fpp00660
Organism: Frischella perrara (Prokaryotes > Bacteria > other Gammaproteobacteria > Frischella)
Projected from a reference pathway through KEGG orthologs, so not all of it need apply to this organism.
Class: Metabolism > Carbohydrate metabolism

Isoleucine biosynthesis, pyruvate => 2-oxobutanoate (module M00535, partly present)
1) Pyruvate => (R)-2-Methylmalate. Reaction R07399. No gene is listed for this step.
2) (R)-2-Methylmalate <=> 2-Methylmaleate. (R)-2-Methylmalate <=> 2-Methylmaleate + H2O (R03896, EC 4.2.1.35). Catalysed by 3-isopropylmalate/(R)-2-methylmalate dehydratase large subunit: FPB0191_01533; 3-isopropylmalate/(R)-2-methylmalate dehydratase small subunit: FPB0191_01532.
3) 2-Methylmaleate <=> D-erythro-3-Methylmalate. 2-Methylmaleate + H2O <=> D-erythro-3-Methylmalate (R03898, EC 4.2.1.35). Catalysed by 3-isopropylmalate/(R)-2-methylmalate dehydratase large subunit: FPB0191_01533; 3-isopropylmalate/(R)-2-methylmalate dehydratase small subunit: FPB0191_01532.
4) D-erythro-3-Methylmalate <=> 2-Oxobutanoate. 2-Oxobutanoate + CO2 + NADH + H+ <=> D-erythro-3-Methylmalate + NAD+ (R00994, EC 1.1.1.85). Catalysed by 3-isopropylmalate dehydrogenase: FPB0191_01534.

Further reactions
Pyruvate => (S)-2-Acetolactate. (S)-2-Acetolactate + CO2 <=> 2 Pyruvate (R00226, EC 2.2.1.6). Catalysed by acetolactate synthase I/II/III large subunit: FPB0191_00757, FPB0191_01700; acetolactate synthase I/III small subunit: FPB0191_00758; acetolactate synthase II small subunit: FPB0191_01699.
Itaconate <=> Itaconyl-CoA. ATP + Itaconate + CoA <=> ADP + Orthophosphate + Itaconyl-CoA (R02404, EC 6.2.1.5). Catalysed by succinyl-CoA synthetase alpha subunit: FPB0191_01506; succinyl-CoA synthetase beta subunit: FPB0191_01507.
